# RNA processing > organelle machinery > pre-mRNA splicing > mitochondrial RNA splicing > splicing factor (MTL1)

Organism: Brassica rapa
Source: MapMan bin assignment (PLAZA 5.0)

Genes assigned to this bin (1):
- BraA02t09251Z

Identifier: 16.11.4.2.5
Parent bin: RNA processing > organelle machinery > pre-mRNA splicing > mitochondrial RNA splicing
